Organism: Marchantia polymorpha
Source: PlantRegMap
Method: promoter scan with the factor's binding motif, no further support

Genes with the motif in their promoter (159):
Mapoly0112s0013 Mapoly0129s0025 Mapoly0035s0100 Mapoly0019s0146 Mapoly0105s0054 Mapoly0127s0040 Mapoly0057s0041 Mapoly0032s0057 Mapoly0033s0021 Mapoly0186s0005 Mapoly0007s0131 Mapoly0209s0008 Mapoly0050s0100 Mapoly0060s0059 Mapoly0003s0138 Mapoly0041s0082 Mapoly0053s0049 Mapoly0061s0139 Mapoly0044s0079 Mapoly0036s0092 Mapoly0021s0073 Mapoly0068s0012 Mapoly0005s0026 Mapoly0087s0001 Mapoly0045s0061
Mapoly0083s0021 Mapoly0224s0004 Mapoly0033s0050 Mapoly0006s0129 Mapoly0105s0015 Mapoly0099s0047 Mapoly0061s0140 Mapoly0096s0030 Mapoly0011s0048 Mapoly0022s0129 Mapoly0030s0034 Mapoly0057s0095 Mapoly0032s0059 Mapoly0159s0013 Mapoly0071s0110 Mapoly0032s0118 Mapoly0096s0039 Mapoly0141s0034 Mapoly0011s0053 Mapoly0132s0043 Mapoly0048s0064 Mapoly0125s0034 Mapoly0056s0130 Mapoly0661s0001 Mapoly0005s0200
Mapoly0128s0035 Mapoly0062s0074 Mapoly0009s0084 Mapoly0021s0131 Mapoly0066s0002 Mapoly0002s0032 Mapoly0084s0058 Mapoly0061s0111 Mapoly0051s0021 Mapoly0103s0045 Mapoly0065s0007 Mapoly0007s0105 Mapoly0030s0114 Mapoly0099s0059 Mapoly0176s0004 Mapoly0084s0079 Mapoly0082s0061 Mapoly0011s0153 Mapoly0070s0061 Mapoly0003s0041 Mapoly0062s0026 Mapoly0001s0425 Mapoly0001s0368 Mapoly0007s0135 Mapoly0095s0036
Mapoly0132s0020 Mapoly0027s0177 Mapoly0087s0046 Mapoly0128s0033 Mapoly0042s0102 Mapoly0005s0135 Mapoly0055s0126 Mapoly0085s0020 Mapoly0010s0054 Mapoly0030s0142 Mapoly0028s0065 Mapoly0011s0014 Mapoly0006s0188 Mapoly0128s0034 Mapoly0129s0041 Mapoly0115s0005 Mapoly0193s0019 Mapoly0140s0043 Mapoly0009s0100 Mapoly0113s0039 Mapoly0002s0036 Mapoly0007s0278 Mapoly0148s0034 Mapoly0181s0011 Mapoly0046s0083
Mapoly0052s0121 Mapoly0065s0075 Mapoly0025s0082 Mapoly0099s0016 Mapoly0007s0033 Mapoly0111s0034 Mapoly0057s0036 Mapoly0129s0033 Mapoly0016s0022 Mapoly0042s0100 Mapoly0063s0031 Mapoly0201s0003 Mapoly0165s0022 Mapoly0145s0024 Mapoly0038s0035 Mapoly0019s0014 Mapoly0082s0071 Mapoly0026s0057 Mapoly0032s0038 Mapoly0050s0059 Mapoly0216s0010 Mapoly0165s0012 Mapoly0050s0078 Mapoly0015s0179 Mapoly0147s0042
Mapoly0010s0055 Mapoly0137s0017 Mapoly0059s0099 Mapoly0061s0083 Mapoly0136s0026 Mapoly2273s0001 Mapoly0099s0058 Mapoly0029s0066 Mapoly0022s0031 Mapoly0018s0004 Mapoly0070s0055 Mapoly0032s0076 Mapoly0045s0105 Mapoly0036s0093 Mapoly0010s0191 Mapoly0058s0013 Mapoly0058s0117 Mapoly0003s0222 Mapoly0013s0063 Mapoly0009s0092 Mapoly0068s0089 Mapoly0118s0027 Mapoly0085s0019 Mapoly0050s0126 Mapoly0051s0001
Mapoly0019s0059 Mapoly0133s0042 Mapoly0140s0024 Mapoly0088s0008 Mapoly0010s0150 Mapoly0194s0012 Mapoly0002s0272 Mapoly0080s0052 Mapoly0177s0015

Regulon: Mapoly0026s0039 targets
Family: bZIP
